A KEGG organism pathway
Organism: Microbulbifer bruguierae (Prokaryotes > Bacteria > other Gammaproteobacteria > Microbulbifer)
Projected from a reference pathway through KEGG orthologs, so not all of it need apply to this organism.

[Reaction sequence 1]
(1) Pyruvate => (S)-2-Acetolactate. (S)-2-Acetolactate + CO2 <=> 2 Pyruvate (R00226, EC 2.2.1.6). Catalysed by acetolactate synthase I/II/III large subunit: PVT68_05730, PVT68_07735; acetolactate synthase I/III small subunit: ilvN (PVT68_07730).
(2) (S)-2-Acetolactate <=> 3-Hydroxy-3-methyl-2-oxobutanoic acid (R05071, EC 1.1.1.86). Catalysed by ketol-acid reductoisomerase: ilvC (PVT68_07725).
(3) 3-Hydroxy-3-methyl-2-oxobutanoic acid <=> (R)-2,3-Dihydroxy-3-methylbutanoate. (R)-2,3-Dihydroxy-3-methylbutanoate + NADP+ <=> 3-Hydroxy-3-methyl-2-oxobutanoic acid + NADPH + H+ (R04440, EC 1.1.1.86). Catalysed by ketol-acid reductoisomerase: ilvC.
* Alternative to steps 2-3: (S)-2-Acetolactate => (R)-2,3-Dihydroxy-3-methylbutanoate. (R)-2,3-Dihydroxy-3-methylbutanoate + NADP+ <=> (S)-2-Acetolactate + NADPH + H+ (R04439, EC 1.1.1.86). Catalysed by ketol-acid reductoisomerase: ilvC.
(4) (R)-2,3-Dihydroxy-3-methylbutanoate => 3-Methyl-2-oxobutanoic acid. (R)-2,3-Dihydroxy-3-methylbutanoate <=> 3-Methyl-2-oxobutanoic acid + H2O (R04441, EC 4.2.1.9). Catalysed by dihydroxy-acid dehydratase: ilvD (PVT68_14460).
(5) 3-Methyl-2-oxobutanoic acid => L-Valine. L-Valine + 2-Oxoglutarate <=> 3-Methyl-2-oxobutanoic acid + L-Glutamate (R01214, EC 2.6.1.42). Catalysed by branched-chain amino acid aminotransferase: PVT68_14550, PVT68_07475.
(6) New starting compound: 2-Oxobutanoate => (S)-2-Aceto-2-hydroxybutanoate. Pyruvate + 2-Oxobutanoate <=> (S)-2-Aceto-2-hydroxybutanoate + CO2 (R08648, EC 2.2.1.6). Catalysed by acetolactate synthase I/II/III large subunit: PVT68_05730, PVT68_07735; acetolactate synthase I/III small subunit: ilvN.
(7) (S)-2-Aceto-2-hydroxybutanoate <=> (R)-3-Hydroxy-3-methyl-2-oxopentanoate (R05069, EC 1.1.1.86). Catalysed by ketol-acid reductoisomerase: ilvC.
(8) (R)-3-Hydroxy-3-methyl-2-oxopentanoate <=> (R)-2,3-Dihydroxy-3-methylpentanoate. (R)-2,3-Dihydroxy-3-methylpentanoate + NADP+ <=> (R)-3-Hydroxy-3-methyl-2-oxopentanoate + NADPH + H+ (R05068, EC 1.1.1.86). Catalysed by ketol-acid reductoisomerase: ilvC.
(9) (R)-2,3-Dihydroxy-3-methylpentanoate => (S)-3-Methyl-2-oxopentanoic acid. (R)-2,3-Dihydroxy-3-methylpentanoate <=> (S)-3-Methyl-2-oxopentanoic acid + H2O (R05070, EC 4.2.1.9). Catalysed by dihydroxy-acid dehydratase: ilvD.
(10) (S)-3-Methyl-2-oxopentanoic acid => L-Isoleucine. L-Isoleucine + 2-Oxoglutarate <=> (S)-3-Methyl-2-oxopentanoic acid + L-Glutamate (R02199, EC 2.6.1.42). Catalysed by branched-chain amino acid aminotransferase: PVT68_14550, PVT68_07475.

[Reaction sequence 2]
(1) 3-Methyl-2-oxobutanoic acid + Acetyl-CoA => alpha-Isopropylmalate. alpha-Isopropylmalate + CoA <=> Acetyl-CoA + 3-Methyl-2-oxobutanoic acid + H2O (R01213, EC 2.3.3.13). Catalysed by 2-isopropylmalate synthase: PVT68_07680.
(2) alpha-Isopropylmalate <=> (2R,3S)-3-Isopropylmalate. alpha-Isopropylmalate <=> 2-Isopropylmaleate + H2O (R03968, EC 4.2.1.33). Catalysed by 3-isopropylmalate/(R)-2-methylmalate dehydratase large subunit: leuC (PVT68_16170), leuC (PVT68_06000); 3-isopropylmalate/(R)-2-methylmalate dehydratase small subunit: leuD (PVT68_16175), leuD (PVT68_05995). Then: (2R,3S)-3-Isopropylmalate <=> 2-Isopropylmaleate + H2O (R04001, EC 4.2.1.33). Catalysed by 3-isopropylmalate/(R)-2-methylmalate dehydratase large subunit: leuC; 3-isopropylmalate/(R)-2-methylmalate dehydratase small subunit: leuD.
(3) (2R,3S)-3-Isopropylmalate => 4-Methyl-2-oxopentanoate. (2R,3S)-3-Isopropylmalate + NAD+ <=> (2S)-2-Isopropyl-3-oxosuccinate + NADH + H+ (R04426, EC 1.1.1.85). Catalysed by 3-isopropylmalate dehydrogenase: leuB (PVT68_05990). Then: 4-Methyl-2-oxopentanoate + CO2 <=> (2S)-2-Isopropyl-3-oxosuccinate (R01652). Non-enzymatic.

[Reaction sequence 3 (genes listed for only part of it)]
(1) Pyruvate => (R)-2-Methylmalate. Reaction R07399. No gene is listed for this step.
(2) (R)-2-Methylmalate => 2-Methylmaleate. (R)-2-Methylmalate <=> 2-Methylmaleate + H2O (R03896, EC 4.2.1.35). Catalysed by 3-isopropylmalate/(R)-2-methylmalate dehydratase large subunit: leuC; 3-isopropylmalate/(R)-2-methylmalate dehydratase small subunit: leuD.
(3) 2-Methylmaleate => D-erythro-3-Methylmalate. 2-Methylmaleate + H2O <=> D-erythro-3-Methylmalate (R03898, EC 4.2.1.35). Catalysed by 3-isopropylmalate/(R)-2-methylmalate dehydratase large subunit: leuC; 3-isopropylmalate/(R)-2-methylmalate dehydratase small subunit: leuD.
(4) D-erythro-3-Methylmalate => 2-Oxobutanoate. 2-Oxobutanoate + CO2 + NADH + H+ <=> D-erythro-3-Methylmalate + NAD+ (R00994, EC 1.1.1.85). Catalysed by 3-isopropylmalate dehydrogenase: leuB.

[Further reactions]
* L-Threonine => 2-Oxobutanoate. L-Threonine <=> 2-Oxobutanoate + Ammonia (R00996, EC 4.3.1.19). Catalysed by threonine dehydratase: ilvA (PVT68_14275), PVT68_18075.
* 3-Methyl-2-oxobutanoic acid <=> L-Valine. L-Valine + Pyruvate <=> 3-Methyl-2-oxobutanoic acid + L-Alanine (R01215, EC 2.6.1.66). Catalysed by alanine-synthesizing transaminase: PVT68_04010.
* 3-Methyl-2-oxobutanoic acid => L-Valine. L-Valine + H2O + NAD+ <=> 3-Methyl-2-oxobutanoic acid + Ammonia + NADH + H+ (R01434, EC 1.4.1.9). Catalysed by leucine dehydrogenase: PVT68_00195.
* (S)-3-Methyl-2-oxopentanoic acid => L-Isoleucine. L-Isoleucine + NAD+ + H2O <=> (S)-3-Methyl-2-oxopentanoic acid + Ammonia + NADH + H+ (R02196, EC 1.4.1.9). Catalysed by leucine dehydrogenase: PVT68_00195.
* L-Leucine <=> 4-Methyl-2-oxopentanoate. L-Leucine + H2O + NAD+ <=> 4-Methyl-2-oxopentanoate + Ammonia + NADH + H+ (R01088, EC 1.4.1.9). Catalysed by leucine dehydrogenase: PVT68_00195.
* L-Leucine <=> 4-Methyl-2-oxopentanoate. L-Leucine + 2-Oxoglutarate <=> 4-Methyl-2-oxopentanoate + L-Glutamate (R01090, EC 2.6.1.42). Catalysed by branched-chain amino acid aminotransferase: PVT68_14550, PVT68_07475.

Name of this pathway: Valine, leucine and isoleucine biosynthesis - Microbulbifer bruguierae
KEGG pathway mbrg00290
Class: Metabolism > Amino acid metabolism

[Modules complete in this genome]
* Valine/isoleucine biosynthesis, pyruvate => valine / 2-oxobutanoate => isoleucine (M00019)
* Isoleucine biosynthesis, threonine => 2-oxobutanoate => isoleucine (M00570)
* Leucine biosynthesis, 2-oxoisovalerate => 2-oxoisocaproate (M00432)
